Pathway: Lysosome - Salinarchaeum sp. Harcht-Bsk1
KEGG pathway sali04142
Organism: Salinarchaeum sp. Harcht-Bsk1 (Prokaryotes > Archaea > Methanobacteriota > Salinarchaeum)
Projected from a reference pathway through KEGG orthologs, so not all of it need apply to this organism.
Class: Cellular Processes > Transport and catabolism

Genes
L593_05990: glycoside hydrolase family 2 sugar binding protein [K01192; EC 3.2.1.25]
L593_00570: N-sulfoglucosamine sulfohydrolase [K01565; EC 3.10.1.1]
